MapMan bin: Protein homeostasis > ubiquitin-proteasome system > 26S proteasome > 20S core particle > alpha-type components > component alpha type-3
Species: Sequoiadendron giganteum
Database: MapMan bin assignment (PLAZA 5.0)
Identifier: 19.2.5.1.1.3
Parent bin: Protein homeostasis > ubiquitin-proteasome system > 26S proteasome > 20S core particle > alpha-type components

Genes assigned to this bin (1):
- SEGI_02006
